Carnitine biosynthesis in Strigamia maritima

Class: Amine and polyamine biosynthesis. Proteins placed by automatic annotation (unreviewed entries).

Other members. Genes: SMAR006826 (T1IZY7)
